# Protein biosynthesis > ribosome biogenesis > large ribosomal subunit (LSU) > LSU processome > pre-60S ribosomal subunit nuclear assembly > assembly factor (RID3)

Organism: Eucalyptus grandis
Source: MapMan bin assignment (PLAZA 5.0)

Genes assigned to this bin (1):
- LOC104449318 (protein ROOT INITIATION DEFECTIVE 3)

Identifier: 17.1.2.2.1.13
Parent bin: Protein biosynthesis > ribosome biogenesis > large ribosomal subunit (LSU) > LSU processome > pre-60S ribosomal subunit nuclear assembly
